MapMan bin: Protein homeostasis > ubiquitin-proteasome system > membrane-associated protein degradation > lipid droplet-associated protein degradation (LDAD) > substrate-to-CDC48 bridging factor (PUX10)
Species: Marchantia polymorpha
Database: MapMan bin assignment (PLAZA 5.0)
Identifier: 19.2.4.4.1
Parent bin: Protein homeostasis > ubiquitin-proteasome system > membrane-associated protein degradation > lipid droplet-associated protein degradation (LDAD)

Genes assigned to this bin (1):
- Mapoly0001s0291
